5-phospho-alpha-D-ribose 1-diphosphate biosynthesis in Haloplanus aerogenes

Class: Metabolic intermediate biosynthesis. Proteins placed by automatic annotation (unreviewed entries).

Sub-pathway: 5-phospho-alpha-D-ribose 1-diphosphate from D-ribose 5-phosphate (route I)
Step 1 of 1: ribose-phosphate diphosphokinase (EC 2.7.6.1). Genes: prs (DU502_00165, A0A3G8QQA0)
  D-ribose 5-phosphate + ATP = 5-phospho-alpha-D-ribose 1-diphosphate + AMP + H(+) [RHEA:15609]
